Organism: Callithrix jacchus

Receptors in cell-cell communication lists:
- CSF1R: listed by ConnectomeDB2025; inferred from the human pair; PMID 33841415

Ligand: TREM2